A KEGG organism pathway
Organism: Syntrophotalea acetylenica (Prokaryotes > Bacteria > Thermodesulfobacteriota > Syntrophotalea)
Projected from a reference pathway through KEGG orthologs, so not all of it need apply to this organism.

Reaction sequence 1
1) beta-D-Glucose 6-phosphate => D-Glucono-1,5-lactone 6-phosphate. beta-D-Glucose 6-phosphate + NADP+ <=> D-Glucono-1,5-lactone 6-phosphate + NADPH + H+ (R02736, EC 1.1.1.363, 1.1.1.49). Catalysed by glucose-6-phosphate 1-dehydrogenase: A6070_03880. Alternatively: beta-D-Glucose 6-phosphate + NAD+ <=> D-Glucono-1,5-lactone 6-phosphate + NADH + H+ (R10907, EC 1.1.1.363). Catalysed by glucose-6-phosphate 1-dehydrogenase: A6070_03880.
2) D-Glucono-1,5-lactone 6-phosphate => 6-Phospho-D-gluconate. D-Glucono-1,5-lactone 6-phosphate + H2O <=> 6-Phospho-D-gluconate (R02035, EC 3.1.1.31). Catalysed by 6-phosphogluconolactonase: A6070_03875.
3) 6-Phospho-D-gluconate => D-Ribulose 5-phosphate. 6-Phospho-D-gluconate + NADP+ <=> D-Ribulose 5-phosphate + CO2 + NADPH + H+ (R01528, EC 1.1.1.44). Catalysed by 6-phosphogluconate dehydrogenase: A6070_03885. Alternatively: 6-Phospho-D-gluconate + NAD+ <=> D-Ribulose 5-phosphate + CO2 + NADH + H+ (R10221, EC 1.1.1.343). Catalysed by 6-phosphogluconate dehydrogenase: A6070_03885.
4) D-Ribulose 5-phosphate <=> D-Xylulose 5-phosphate (R01529, EC 5.1.3.1). Catalysed by ribulose-phosphate 3-epimerase: A6070_14530.
5) From the product of step 3: D-Ribulose 5-phosphate <=> D-Ribose 5-phosphate. D-Ribose 5-phosphate <=> D-Ribulose 5-phosphate (R01056, EC 5.3.1.6). Catalysed by ribose 5-phosphate isomerase B: A6070_05945.
6) D-Ribose 5-phosphate + D-Xylulose 5-phosphate <=> Sedoheptulose 7-phosphate + D-Glyceraldehyde 3-phosphate. Sedoheptulose 7-phosphate + D-Glyceraldehyde 3-phosphate <=> D-Ribose 5-phosphate + D-Xylulose 5-phosphate (R01641, EC 2.2.1.1). Catalysed by transketolase: A6070_00575, A6070_13365, A6070_13370.
7) Sedoheptulose 7-phosphate + D-Glyceraldehyde 3-phosphate <=> D-Erythrose 4-phosphate + D-Fructose 6-phosphate (R08575, EC 2.2.1.2). Catalysed by transaldolase: A6070_14570.
8) D-Erythrose 4-phosphate + D-Xylulose 5-phosphate <=> D-Fructose 6-phosphate + D-Glyceraldehyde 3-phosphate. D-Fructose 6-phosphate + D-Glyceraldehyde 3-phosphate <=> D-Erythrose 4-phosphate + D-Xylulose 5-phosphate (R01067, EC 2.2.1.1). Catalysed by transketolase: A6070_00575, A6070_13365, A6070_13370.
9) D-Fructose 6-phosphate <=> alpha-D-Glucose 6-phosphate. alpha-D-Glucose 6-phosphate <=> D-Fructose 6-phosphate (R13199, EC 5.3.1.9). Catalysed by glucose-6-phosphate isomerase: pgi (A6070_03470).
10) alpha-D-Glucose 6-phosphate <=> beta-D-Glucose 6-phosphate (R02739, EC 5.3.1.9). Catalysed by glucose-6-phosphate isomerase: pgi.

Reaction sequence 2 (genes listed for only part of it)
1) D-Ribulose 5-phosphate + Formaldehyde <=> D-arabino-Hex-3-ulose 6-phosphate. Reaction R05338. No gene is listed for this step.
2) D-arabino-Hex-3-ulose 6-phosphate <=> D-Fructose 6-phosphate. Reaction R05339. No gene is listed for this step.
3) D-Fructose 6-phosphate => D-Fructose 1,6-bisphosphate. ATP + D-Fructose 6-phosphate <=> ADP + D-Fructose 1,6-bisphosphate (R00756, EC 2.7.1.11). Catalysed by ATP-dependent phosphofructokinase / diphosphate-dependent phosphofructokinase: A6070_07610.
4) D-Fructose 1,6-bisphosphate <=> D-Glyceraldehyde 3-phosphate. D-Fructose 1,6-bisphosphate <=> Glycerone phosphate + D-Glyceraldehyde 3-phosphate (R01068, EC 4.1.2.13). Catalysed by fructose-bisphosphate aldolase, class II: A6070_11120.

Further reactions
- D-Ribose 5-phosphate <=> 5-Phospho-alpha-D-ribose 1-diphosphate. ATP + D-Ribose 5-phosphate <=> AMP + 5-Phospho-alpha-D-ribose 1-diphosphate (R01049, EC 2.7.6.1). Catalysed by ribose-phosphate pyrophosphokinase: A6070_08755.
- D-Glyceraldehyde => D-Glycerate. D-Glyceraldehyde + H2O + Oxidized ferredoxin <=> D-Glycerate + H+ + Reduced ferredoxin (R08571, EC 1.2.7.5). Catalysed by aldehyde:ferredoxin oxidoreductase: A6070_02695, A6070_10670, A6070_10795, A6070_12250, A6070_14600.
- D-Fructose 6-phosphate <=> D-Fructose 1,6-bisphosphate. Diphosphate + D-Fructose 6-phosphate <=> Orthophosphate + D-Fructose 1,6-bisphosphate (R00764, EC 2.7.1.90). Catalysed by ATP-dependent phosphofructokinase / diphosphate-dependent phosphofructokinase: A6070_07610.
- D-Fructose 1,6-bisphosphate => D-Fructose 6-phosphate. D-Fructose 1,6-bisphosphate + H2O <=> D-Fructose 6-phosphate + Orthophosphate (R00762, EC 3.1.3.11). Catalysed by fructose-1,6-bisphosphatase I: A6070_10145.
- alpha-D-Glucose 6-phosphate <=> beta-D-Fructose 6-phosphate (R02740, EC 5.3.1.9). Catalysed by glucose-6-phosphate isomerase: pgi.
- alpha-D-Ribose 1-phosphate <=> D-Ribose 5-phosphate (R01057, EC 5.4.2.2, 5.4.2.7). Catalysed by phosphoglucomutase: A6070_09105; phosphopentomutase: A6070_03810.
- 2-Deoxy-D-ribose 1-phosphate <=> 2-Deoxy-D-ribose 5-phosphate (R02749, EC 5.4.2.7). Catalysed by phosphopentomutase: A6070_03810.
- 2-Deoxy-D-ribose 5-phosphate <=> D-Glyceraldehyde 3-phosphate. 2-Deoxy-D-ribose 5-phosphate <=> D-Glyceraldehyde 3-phosphate + Acetaldehyde (R01066, EC 4.1.2.4). Catalysed by deoxyribose-phosphate aldolase: A6070_03805.

The pathway described above: Pentose phosphate pathway - Syntrophotalea acetylenica
KEGG pathway pace00030
Class: Metabolism > Carbohydrate metabolism

Modules complete in this genome
- Pentose phosphate pathway (Pentose phosphate cycle) (M00004)
- PRPP biosynthesis, ribose-5P => PRPP (M00005)
- Pentose phosphate pathway, oxidative phase, glucose-6P => ribulose-5P (M00006)
- Pentose phosphate pathway, non-oxidative phase, fructose-6P => ribose-5P (M00007)
